Pyridoxine 5'-phosphate biosynthesis in Paracoccus shanxieyensis

Class: Cofactor biosynthesis. Proteins placed by automatic annotation (unreviewed entries).

Sub-pathway: pyridoxine 5'-phosphate from D-erythrose 4-phosphate
Step 4 of 5: 4-hydroxythreonine-4-phosphate dehydrogenase (EC 1.1.1.262). Genes: pdxA (GL284_12560, A0A6L6J2Y4)
  4-(phosphooxy)-L-threonine + NAD(+) = 3-amino-2-oxopropyl phosphate + CO2 + NADH [RHEA:32275]
Step 5 of 5: pyridoxine 5'-phosphate synthase (EC 2.6.99.2). Genes: pdxJ (GL284_01170, A0A6L6IWA0)
  3-amino-2-oxopropyl phosphate + 1-deoxy-D-xylulose 5-phosphate = pyridoxine 5'-phosphate + phosphate + 2 H2O + H(+) [RHEA:15265]
